Phytocassane biosynthesis

Organism: Vigna angularis
Source: Plant Reactome R-VAN-1119583; GO: diterpene phytoalexin biosynthetic process (GO:0051502)

Inferred computationally, by protein orthology, from the curated rice pathway; names of forms and residue numbers follow that pathway's proteins.

Parent pathway: Secondary metabolism

Steps:

Step 1: ent-copalyl diphosphate->ent-cassa-12,15-diene+diphosphate
ent-copalyl diphosphate -> ent-cassa-12,15-diene + PPi
Takes place in: cytosol
Enzyme or catalyst: LR48_Vigan05g034400, ent-cassa-12,15-diene synthase activity (EC 4.2.3.28)
Where:
  ent-copalyl diphosphate = 5beta,9alpha,10alpha-labda-8(20),13-dien-15-yl diphosphate

Members (1): LR48_Vigan05g034400